MapMan bin: Protein modification > phosphorylation > CAMK protein kinase superfamily > SNF1-related SnRK1 kinase complex > regulatory subunit gamma
Species: Panicum hallii
Database: MapMan bin assignment (PLAZA 5.0)
Identifier: 18.4.5.1.3
Parent bin: Protein modification > phosphorylation > CAMK protein kinase superfamily > SNF1-related SnRK1 kinase complex

Genes assigned to this bin (4):
Pahal.5G265400, Pahal.5G039600, Pahal.7G119900, Pahal.5G233400
